# Lipoic acid metabolism - Methylacidimicrobium sp. AP8
KEGG pathway meap00785
Organism: Methylacidimicrobium sp. AP8 (Prokaryotes > Bacteria > Verrucomicrobiota > Methylacidimicrobium)
Projected from a reference pathway through KEGG orthologs, so not all of it need apply to this organism.
Class: Metabolism > Metabolism of cofactors and vitamins

Pyruvate oxidation, pyruvate => acetyl-CoA (module M00307, complete in this genome)
1. Pyruvate + Thiamin diphosphate => 2-(alpha-Hydroxyethyl)thiamine diphosphate. Pyruvate + Thiamin diphosphate <=> 2-(alpha-Hydroxyethyl)thiamine diphosphate + CO2 (R00014, EC 1.2.4.1). Catalysed by pyruvate dehydrogenase E1 component subunit alpha: pdhA (MTHMO_1745); pyruvate dehydrogenase E1 component subunit beta: acoB (MTHMO_1746).
2. 2-(alpha-Hydroxyethyl)thiamine diphosphate + Enzyme N6-(lipoyl)lysine <=> [Dihydrolipoyllysine-residue acetyltransferase] S-acetyldihydrolipoyllysine + Thiamin diphosphate (R03270, EC 1.2.4.1). Catalysed by pyruvate dehydrogenase E1 component subunit alpha: pdhA; pyruvate dehydrogenase E1 component subunit beta: acoB.
3. [Dihydrolipoyllysine-residue acetyltransferase] S-acetyldihydrolipoyllysine => Acetyl-CoA + Enzyme N6-(dihydrolipoyl)lysine. Acetyl-CoA + Enzyme N6-(dihydrolipoyl)lysine <=> CoA + [Dihydrolipoyllysine-residue acetyltransferase] S-acetyldihydrolipoyllysine (R02569, EC 2.3.1.12). Catalysed by pyruvate dehydrogenase E2 component (dihydrolipoyllysine-residue acetyltransferase): pdhC (MTHMO_1752).
- Alternative to steps 1-3: Pyruvate => Acetyl-CoA. Pyruvate + CoA + NAD+ <=> Acetyl-CoA + CO2 + NADH + H+ (R00209, EC 1.2.1.104). Catalysed by pyruvate dehydrogenase E1 component subunit alpha: pdhA; pyruvate dehydrogenase E1 component subunit beta: acoB; dihydrolipoyl dehydrogenase: MTHMO_1578, lpd (MTHMO_1753), MTHMO_2227; pyruvate dehydrogenase E2 component (dihydrolipoyllysine-residue acetyltransferase): pdhC.
4. Enzyme N6-(dihydrolipoyl)lysine <=> Enzyme N6-(lipoyl)lysine. Enzyme N6-(dihydrolipoyl)lysine + NAD+ <=> Enzyme N6-(lipoyl)lysine + NADH + H+ (R07618, EC 1.8.1.4). Catalysed by dihydrolipoyl dehydrogenase: MTHMO_1578, lpd, MTHMO_2227.

Glycine cleavage system (module M00621, complete in this genome)
1. Glycine + Lipoylprotein <=> [Protein]-S8-aminomethyldihydrolipoyllysine + CO2 (R03425, EC 1.4.4.2). Catalysed by glycine cleavage system P protein (glycine dehydrogenase): gcvP (MTHMO_0128).
2. [Protein]-S8-aminomethyldihydrolipoyllysine + Tetrahydrofolate <=> Dihydrolipoylprotein + 5,10-Methylenetetrahydrofolate + Ammonia (R04125, EC 2.1.2.10). Catalysed by glycine cleavage system T protein (aminomethyltransferase): gcvT (MTHMO_0130).
3. Dihydrolipoylprotein <=> Lipoylprotein. Dihydrolipoylprotein + NAD+ <=> Lipoylprotein + NADH + H+ (R03815, EC 1.8.1.4). Catalysed by dihydrolipoyl dehydrogenase: MTHMO_1578, lpd, MTHMO_2227.
4. From the substrate of step 2: Glycine + Tetrahydrofolate => Ammonia + 5,10-Methylenetetrahydrofolate. Glycine + Tetrahydrofolate + NAD+ <=> 5,10-Methylenetetrahydrofolate + Ammonia + CO2 + NADH + H+ (R01221, EC 1.4.1.27). Catalysed by glycine cleavage system P protein (glycine dehydrogenase): gcvP; dihydrolipoyl dehydrogenase: MTHMO_1578, lpd, MTHMO_2227; glycine cleavage system T protein (aminomethyltransferase): gcvT; glycine cleavage system H protein: gcvH (MTHMO_0129).

Lipoic acid biosynthesis, plants and bacteria, octanoyl-ACP => dihydrolipoyl-E2/H (module M00881, partly present)
1. Octanoyl-[acp] => [Lipoyl-carrier protein E2]-N6-octanoyl-L-lysine. Reaction R12427. No gene is listed for this step.
2. [Lipoyl-carrier protein E2]-N6-octanoyl-L-lysine => Enzyme N6-(dihydrolipoyl)lysine. [Lipoyl-carrier protein E2]-N6-octanoyl-L-lysine + [Fe-S] cluster scaffold protein carrying a [4Fe-4S]2+ cluster + 2 S-Adenosyl-L-methionine + 2 Reduced [2Fe-2S] ferredoxin + 8 H+ <=> Enzyme N6-(dihydrolipoyl)lysine + [Fe-S] cluster scaffold protein + 2 Hydrogen sulfide + 4 Fe2+ + 2 L-Methionine + 2 5'-Deoxyadenosine + 2 Oxidized [2Fe-2S] ferredoxin (R12423, EC 2.8.1.8). Catalysed by lipoyl synthase: lipA (MTHMO_1505).
3. From the substrate of step 1: Octanoyl-[acp] => [Glycine cleavage system H]-N6-octanoyl-L-lysine. Octanoyl-[acp] + Glycine cleavage system H <=> [Glycine cleavage system H]-N6-octanoyl-L-lysine + Acyl-carrier protein (R12428, EC 2.3.1.181). Catalysed by lipoyl(octanoyl) transferase: MTHMO_2123.
4. [Glycine cleavage system H]-N6-octanoyl-L-lysine => Dihydrolipoylprotein. [Glycine cleavage system H]-N6-octanoyl-L-lysine + [Fe-S] cluster scaffold protein carrying a [4Fe-4S]2+ cluster + 2 S-Adenosyl-L-methionine + 2 Reduced [2Fe-2S] ferredoxin + 8 H+ <=> Dihydrolipoylprotein + [Fe-S] cluster scaffold protein + 2 Hydrogen sulfide + 4 Fe2+ + 2 L-Methionine + 2 5'-Deoxyadenosine + 2 Oxidized [2Fe-2S] ferredoxin (R12424, EC 2.8.1.8). Catalysed by lipoyl synthase: lipA.

Further reactions
- 2-Oxoglutarate + Thiamin diphosphate => 3-Carboxy-1-hydroxypropyl-ThPP. 2-Oxoglutarate + Thiamin diphosphate <=> 3-Carboxy-1-hydroxypropyl-ThPP + CO2 (R00621, EC 1.2.4.2). Catalysed by 2-oxoglutarate dehydrogenase E1 component: sucA (MTHMO_2229).
- 3-Carboxy-1-hydroxypropyl-ThPP + Enzyme N6-(lipoyl)lysine <=> [Dihydrolipoyllysine-residue succinyltransferase] S-succinyldihydrolipoyllysine + Thiamin diphosphate (R03316, EC 1.2.4.2). Catalysed by 2-oxoglutarate dehydrogenase E1 component: sucA.
- [Dihydrolipoyllysine-residue succinyltransferase] S-glutaryldihydrolipoyllysine => Enzyme N6-(dihydrolipoyl)lysine + Glutaryl-CoA. Glutaryl-CoA + Enzyme N6-(dihydrolipoyl)lysine <=> CoA + [Dihydrolipoyllysine-residue succinyltransferase] S-glutaryldihydrolipoyllysine (R02571, EC 2.3.1.61). Catalysed by 2-oxoglutarate dehydrogenase E2 component (dihydrolipoamide succinyltransferase): sucB (MTHMO_2228).
- [Dihydrolipoyllysine-residue succinyltransferase] S-succinyldihydrolipoyllysine => Succinyl-CoA + Enzyme N6-(dihydrolipoyl)lysine. Succinyl-CoA + Enzyme N6-(dihydrolipoyl)lysine <=> CoA + [Dihydrolipoyllysine-residue succinyltransferase] S-succinyldihydrolipoyllysine (R02570, EC 2.3.1.61). Catalysed by 2-oxoglutarate dehydrogenase E2 component (dihydrolipoamide succinyltransferase): sucB.

Modules complete in this genome
- Glycine cleavage system (M00621)
- Pyruvate oxidation, pyruvate => acetyl-CoA (M00307)
